A KEGG organism pathway
Organism: Clostridium acetobutylicum EA 2018 (Prokaryotes > Bacteria > Clostridia > Clostridium)
Genes are placed on KEGG's reference pathway by orthology. The organism may not use every step.

[Reaction sequence 1]
1) D-Glucose 1-phosphate => dTDP-glucose. dTTP + D-Glucose 1-phosphate <=> Diphosphate + dTDP-glucose (R02328, EC 2.7.7.24). Catalysed by glucose-1-phosphate thymidylyltransferase: spsI (CEA_G2347).
2) dTDP-glucose => dTDP-4-oxo-6-deoxy-D-glucose. dTDP-glucose <=> dTDP-4-oxo-6-deoxy-D-glucose + H2O (R06513, EC 4.2.1.46). Catalysed by dTDP-glucose 4,6-dehydratase: CEA_G2346.
3) dTDP-4-oxo-6-deoxy-D-glucose <=> dTDP-4-dehydro-beta-L-rhamnose (R06514, EC 5.1.3.13). Catalysed by dTDP-4-dehydrorhamnose 3,5-epimerase: CEA_G2345.
4) dTDP-4-dehydro-beta-L-rhamnose => dTDP-L-rhamnose. dTDP-L-rhamnose + NADP+ <=> dTDP-4-dehydro-beta-L-rhamnose + NADPH + H+ (R02777, EC 1.1.1.133). Catalysed by dTDP-4-dehydrorhamnose reductase: CEA_G2330, CEA_P0121.

This pathway is Polyketide sugar unit biosynthesis - Clostridium acetobutylicum EA 2018.
KEGG pathway cay00523
Class: Metabolism > Metabolism of terpenoids and polyketides

[Modules complete in this genome]
- dTDP-L-Rha biosynthesis, Glc-1P => dTDP-L-Rha (M00793)
